Organism: Vanilla planifolia
Source: MapMan bin assignment (PLAZA 5.0)

Genes assigned to this bin (6):
HPP92_009944, HPP92_010487, HPP92_009943, HPP92_017441, HPP92_020642, HPP92_017458

MapMan bin: Carbohydrate metabolism > nucleotide sugar biosynthesis > UDP-D-galacturonic acid biosynthesis > UDP-D-glucuronic acid 4-epimerase
Identifier: 3.13.4.1
Parent bin: Carbohydrate metabolism > nucleotide sugar biosynthesis > UDP-D-galacturonic acid biosynthesis
